Organism: Mus musculus (translated from human by orthology)
Modification: phosphorylation
Evidence: text mining, prediction, high-throughput screens or automatic expansion of pathway diagrams; not curated as such by hand; the effect may be indirect

Proteins and sites reported downstream:
[this protein]: Ser259 [Sparser; PMID 27893713]

Upstream protein: Nfatc4
Protein name: Nuclear factor of activated T-cells, cytoplasmic 4